# Glycolysis / Gluconeogenesis - Agrobacterium arsenijevicii
KEGG pathway aars00010
Organism: Agrobacterium arsenijevicii (Prokaryotes > Bacteria > Alphaproteobacteria > Agrobacterium)
Projected from a reference pathway through KEGG orthologs, so not all of it need apply to this organism.
Only part of this genome's gene assignments is listed here.
Class: Metabolism > Carbohydrate metabolism

Glycolysis, core module involving three-carbon compounds (module M00002, partly present):
1) Glycerone phosphate <=> D-Glyceraldehyde 3-phosphate. D-Glyceraldehyde 3-phosphate <=> Glycerone phosphate (R01015, EC 5.3.1.1). Catalysed by triosephosphate isomerase (TIM): tpiA (AB1J11_006600).
2) D-Glyceraldehyde 3-phosphate <=> 3-Phospho-D-glyceroyl phosphate. D-Glyceraldehyde 3-phosphate + Orthophosphate + NAD+ <=> 3-Phospho-D-glyceroyl phosphate + NADH + H+ (R01061, EC 1.2.1.12). Catalysed by glyceraldehyde 3-phosphate dehydrogenase (phosphorylating): gap (AB1J11_014865).
3) 3-Phospho-D-glyceroyl phosphate <=> 3-Phospho-D-glycerate. ATP + 3-Phospho-D-glycerate <=> ADP + 3-Phospho-D-glyceroyl phosphate (R01512, EC 2.7.2.3). Catalysed by phosphoglycerate kinase: pgk (AB1J11_014850).
4) 3-Phospho-D-glycerate <=> 2-Phospho-D-glycerate. Reaction R01518.
5) 2-Phospho-D-glycerate <=> Phosphoenolpyruvate. Reaction R00658.
6) Phosphoenolpyruvate => Pyruvate. ATP + Pyruvate <=> ADP + Phosphoenolpyruvate (R00200, EC 2.7.1.40). Catalysed by pyruvate kinase: pyk (AB1J11_014715).

Further reactions:
- Enzyme N6-(dihydrolipoyl)lysine <=> Enzyme N6-(lipoyl)lysine. Enzyme N6-(dihydrolipoyl)lysine + NAD+ <=> Enzyme N6-(lipoyl)lysine + NADH + H+ (R07618, EC 1.8.1.4). Catalysed by dihydrolipoyl dehydrogenase: lpdA (AB1J11_005105), lpdA (AB1J11_011575), lpdA (AB1J11_026445).
- Pyruvate <=> Phosphoenolpyruvate. ATP + Pyruvate + Orthophosphate <=> AMP + Phosphoenolpyruvate + Diphosphate (R00206, EC 2.7.9.1). Catalysed by pyruvate, orthophosphate dikinase: ppdK (AB1J11_002205).
- Acetate => Acetyl-CoA. ATP + Acetate + CoA <=> AMP + Diphosphate + Acetyl-CoA (R00235, EC 6.2.1.1). Catalysed by acetyl-CoA synthetase: acs (AB1J11_012135).
- Acetaldehyde <=> Acetate. Acetaldehyde + NADP+ + H2O <=> Acetate + NADPH + H+ (R00711, EC 1.2.1.-). Catalysed by aldehyde dehydrogenase: adh (AB1J11_009400).
